Biotin biosynthesis in Roseibacterium elongatum DSM 19469 DFL-43

Genome GCF_000590925.1 (Alphaproteobacteria); 5 of 8 orthologous groups present.

- UbiE, Ubiquinone/menaquinone biosynthesis C-methylase UbiE/MenG (COG2226): ROSELON_RS03110 (WP_038650110.1, 349 aa), ROSELON_RS04450 (WP_025311225.1, 434 aa), ROSELON_RS04520 (WP_025311238.1, 285 aa), ROSELON_RS06110 (WP_025311543.1, 254 aa), ROSELON_RS06990 (WP_025311706.1, 196 aa), ROSELON_RS07005 (WP_025311708.1, 201 aa), ROSELON_RS14060 (WP_025312975.1, 338 aa), ROSELON_RS14260 (WP_025313010.1, 240 aa), ROSELON_RS15315 (WP_025313184.1, 207 aa)
- CypX, Cytochrome P450 (COG2124; EC 1.14.14.46): ROSELON_RS12190 (WP_025312655.1, 387 aa), ROSELON_RS12805 (WP_038650410.1, 449 aa)
  a C2-C8-saturated long-chain fatty acyl-[ACP] + 2 reduced [flavodoxin] + 3 O2 = 6-carboxyhexanoyl-[ACP] + a fatty aldehyde + 2 oxidized [flavodoxin] + 3 H2O + 3 H(+)
- BioF, 7-keto-8-aminopelargonate synthetase (COG0156; EC 2.3.1.47): ROSELON_RS05215 (WP_025311374.1, 404 aa), ROSELON_RS07520 (WP_245605448.1, 343 aa), ROSELON_RS10575 (WP_025312369.1, 407 aa), ROSELON_RS14400 (WP_025313033.1, 407 aa)
  6-carboxyhexanoyl-[ACP] + L-alanine + H(+) = (8S)-8-amino-7-oxononanoate + holo-[ACP] + CO2
- BioA, Adenosylmethionine-8-amino-7-oxononanoate aminotransferase (COG0161; EC 2.6.1.62): ROSELON_RS01025 (WP_025310605.1, 455 aa), ROSELON_RS01980 (WP_025310779.1, 456 aa), ROSELON_RS03385 (WP_025311036.1, 441 aa), ROSELON_RS06010 (WP_025311526.1, 450 aa), ROSELON_RS15770 (WP_025313270.1, 443 aa)
  (8S)-8-amino-7-oxononanoate + S-adenosyl-L-methionine = S-adenosyl-4-methylsulfanyl-2-oxobutanoate + (7R,8S)-7,8-diammoniononanoate
- BirA2, Biotin-protein ligase (COG0340; EC 6.3.4.15): ROSELON_RS00775 (WP_025310557.1, 250 aa)
  biotin + L-lysyl-[protein] + ATP = N(6)-biotinyl-L-lysyl-[protein] + AMP + diphosphate + H(+)
Not found in this genome: BioW (COG1424), BioD (COG0132), BioB (COG0502)
